AMP biosynthesis via de novo pathway in Spizella passerina

Class: Purine metabolism. Proteins placed by automatic annotation (unreviewed entries).

Sub-pathway: AMP from IMP
Step 2 of 2: adenylosuccinate lyase (EC 4.3.2.2). Genes: Adsl (SPIPAS_R00264, A0A852JTR8)
  N(6)-(1,2-dicarboxyethyl)-AMP = fumarate + AMP [RHEA:16853]
  (2S)-2-[5-amino-1-(5-phospho-beta-D-ribosyl)imidazole-4-carboxamido]succinate = 5-amino-1-(5-phospho-beta-D-ribosyl)imidazole-4-carboxamide + fumarate [RHEA:23920]
